EMBL GEMs Mycobacterium kyorinense KUM060204T: Exchange and demand reactions
Organism: Mycobacterium kyorinense KUM060204T
110 reactions.

Boundary reactions, extracellular space, both ways: D-Glucose; H2O; Meso-2,6-Diaminoheptanedioate; H+; 2-Phosphoglycolate; 4-Aminobenzoate; Chloride; 5-Dehydro-D-gluconate; Acetaldehyde; Choline; N-Acetylmuramate; Phosphate; R Acetoin; Acetyl-cystine-bimane; Adenosine; Ammonium; Adenine; Acetamide; D-Alanyl-D-alanine; L-Asparagine; L-Glutamine; L-Arginine; Cys-Gly; Maltose; D Arabinose; L-Lysine; Ornithine; Potassium; Beta-Alanine; Bimane; R R 2 3 Butanediol; Butanesulfonate; Butanesulfonate; Butyrate (n-C4:0); Calcium; 1,5-Diaminopentane; Cellulose (n=6 repeating units); Choline sulfate; Citrate; Magnesium; Mn2+; Co2+; Zinc; Formate; CO2; Cu2+; Cyanate; O2; L-Glutamate; Cytidine; Decanoate (n-C10:0); 2-Dehydro-3-deoxy-D-gluconate; D-Serine; Hexadecenoate (n-C16:1); Ethanesulfonate; Ethanesulfonate; Fe2+; Enterochelin; D-Galactose; D-Gluconate; D-Glucarate; Beta-1,3/1,4-glucan (Barley, n=6, Glc beta1->3,4 Glc); Beta-1,3/1,4-glucan (Barley, n=4, Glc beta1->3,4 Glc); Glycerol 3-phosphate; Glycine betaine; GMP; Hydrogen sulfide; 3-hydroxycinnamic acid; Protoheme; Hexanesulfonate; 4-Hydroxyphenylacetate; 3-(3-hydroxy-phenyl)propionate; Taurine; Indole 3 acetaldehyde; Myo-Inositol; Isethionic acid; Isethionate; Lactose; L-Lactate; Laminaribiose; Maltoheptaose; Molybdate; Undecaprenyl-diphospho-N-acetylmuramoyl-(N-acetylglucosamine)-L-ala-D-glu-meso-2,6-diaminopimeloyl-D-ala-D-ala; Methanesulfonate; Nitrous oxide; Nitrite; Nitric oxide; Undecaprenyl diphosphate galactose-rhamnose-mannose-abequose-acetyl; Octanoate (n-C8:0); Phthiocerol dimycocerosate A (Mtb); Propanal; Pyruvate; Sulfate; Ribitol; Spermidine; Urea; D-Ribose; Salmochelin-S4; D-Sorbitol; Sulfur; Sulfoacetate; Sulfoacetate; Trehalose; Thiosulfate; Xylotriose; D-Xylose; Xylobiose.
Boundary reactions, cytosol, leaves the system: 4-Hydroxy-benzyl alcohol; Bis-molybdopterin guanine dinucleotide; Siroheme.